Organism: Ramlibacter lithotrophicus. Proteins placed by automatic annotation (unreviewed entries).

Sub-pathway: XMP from IMP
Step 1 of 1: IMP dehydrogenase (EC 1.1.1.205). Genes: guaB (RAMLITH_01845, A0A7X6DCA2)
  IMP + NAD(+) + H2O = XMP + NADH + H(+) [RHEA:11708]

Pathway: XMP biosynthesis via de novo pathway (purine metabolism) in Ramlibacter lithotrophicus.
